EMBL GEMs Pseudodesulfovibrio aespoeensis Aspo 2: Cofactor and Prosthetic Group Biosynthesis
Organism: Pseudodesulfovibrio aespoeensis Aspo 2
115 reactions and 83 genes.
The model file names no subsystems; reactions are grouped by the subsystem or pathway that their identifiers have in BiGG, VMH, KEGG or MetaCyc, so a group may be only a fragment of its pathway.

- Apoprotein + CoA -> Acyl carrier protein + H+ + Adenosine 3',5'-bisphosphate in the cytosol. Acyl-carrier protein synthase (EC 2.7.8.7), encoded by WP_013514667.1.
- Chorismate + L-Glutamine -> 4-amino-4-deoxychorismate + L-Glutamate in the cytosol. 4-amino-4-deoxychorismate synthase (EC 2.6.1.85), encoded by WP_083808704.1.
- 4-amino-4-deoxychorismate -> 4-Aminobenzoate + H+ + Pyruvate in the cytosol. 4-aminobenzoate synthase (EC 4.1.3.38), encoded by WP_013515358.1 or WP_013516205.1 or WP_083808704.1.
- 4-Aminobenzoate + 6-hydroxymethyl-dihydropterin pyrophosphate -> Dihydropteroate + Diphosphate in the cytosol. Dihydropteroate synthase (EC 2.5.1.15), encoded by WP_013514201.1.
- ATP + Dihydropteroate + L-Glutamate -> ADP + 7,8-Dihydrofolate + H+ + Phosphate in the cytosol. Dihydrofolate synthase (EC 6.3.2.17), encoded by WP_013514201.1 or WP_049776441.1.
- 7,8-Dihydrofolate + H+ + NADPH <-> NADP+ + 5,6,7,8-Tetrahydrofolate in the cytosol. Dihydrofolate reductase (EC 1.5.1.3), no gene assigned.
- Glyceraldehyde 3-phosphate + H+ + Pyruvate -> CO2 + 1-deoxy-D-xylulose 5-phosphate in the cytosol. 1-deoxy-D-xylulose 5-phosphate synthase (EC 2.2.1.7), encoded by WP_013513859.1.
- 1-deoxy-D-xylulose 5-phosphate + H+ + NADPH -> 2-C-methyl-D-erythritol 4-phosphate + NADP+ in the cytosol. 1-deoxy-D-xylulose reductoisomerase (EC 1.1.1.267), encoded by WP_013515104.1.
- 2-C-methyl-D-erythritol 4-phosphate + CTP + H+ -> 4-(cytidine 5'-diphospho)-2-C-methyl-D-erythritol + Diphosphate in the cytosol. 2-C-methyl-D-erythritol 4-phosphate cytidylyltransferase (EC 2.7.7.60), encoded by WP_013513277.1.
- 4-(cytidine 5'-diphospho)-2-C-methyl-D-erythritol + ATP -> 2-phospho-4-(cytidine 5'-diphospho)-2-C-methyl-D-erythritol + ADP + H+ in the cytosol. 4-(cytidine 5'-diphospho)-2-C-methyl-D-erythritol kinase (EC 2.7.1.148), encoded by WP_013513829.1.
- 2-phospho-4-(cytidine 5'-diphospho)-2-C-methyl-D-erythritol -> 2-C-methyl-D-erythritol 2,4-cyclodiphosphate + CMP in the cytosol. 2-C-methyl-D-erythritol 2,4-cyclodiphosphate synthase (EC 4.6.1.12), encoded by WP_013513277.1.
- 1-deoxy-D-xylulose 5-phosphate + NAD+ + O-Phospho-4-hydroxy-L-threonine -> CO2 + H+ + 2 H2O + NADH + Pyridoxine 5'-phosphate + Phosphate in the cytosol. Pyridoxine 5'-phosphate synthase, encoded by WP_013514666.1 and WP_013515202.1.
- NAD+ + Pyridoxine 5'-phosphate -> H+ + NADH + Pyridoxal 5'-phosphate in the cytosol. Pyridoxine 5'-phosphate oxidase (anaerboic, no gene assigned.
- H2O + Pyridoxal 5'-phosphate -> Phosphate + Pyridoxal in the cytosol. Pyridoxal 5-phosphate phosphatase (EC 3.1.3.74), encoded by WP_013513592.1.
- ATP + Pyridoxal -> ADP + H+ + Pyridoxal 5'-phosphate in the cytosol. Pyridoxal kinase (EC 2.7.1.35), no gene assigned.
- H2O + Pyridoxine 5'-phosphate -> Phosphate + Pyridoxine in the cytosol. Pyridoxine 5-phosphate phosphatase (EC 3.1.3.74), encoded by WP_013513592.1.
- ATP + L-Cysteine + 1-deoxy-D-xylulose 5-phosphate + L-Tyrosine -> 4-Methyl-5-(2-phosphoethyl)-thiazole + L-Alanine + AMP + CO2 + H+ + H2O + Diphosphate + 4-Hydroxy-benzyl alcohol in the cytosol. Thiazole phosphate synthesis, encoded by WP_013513262.1 or WP_013514212.1.
- 2-Methyl-4-amino-5-hydroxymethylpyrimidine diphosphate + 4-Methyl-5-(2-phosphoethyl)-thiazole + H+ -> Diphosphate + Thiamin monophosphate in the cytosol. Thiamine-phosphate diphosphorylase (EC 2.5.1.3), encoded by WP_013514215.1.
- ATP + Thiamin monophosphate -> ADP + Thiamine diphosphate in the cytosol. Thiamine-phosphate kinase (EC 2.7.4.16), encoded by WP_013514697.1.
- ATP + Dehydroglycine + 1-deoxy-D-xylulose 5-phosphate + H+ + IscS with bound sulfur + NADPH -> 4-Methyl-5-(2-phosphoethyl)-thiazole + AMP + CO2 + 2 H2O + IscS sulfur acceptor protein + NADP+ + Diphosphate in the cytosol. Thiazole phosphate synthesis, no gene assigned.
- L-Cysteine + IscS sulfur acceptor protein -> L-Alanine + IscS with bound sulfur in the cytosol. ISC Cysteine desulfuration, encoded by WP_013514633.1.
- [2Fe-1S] desulfurated iron-sulfur cluster + IscS with bound sulfur + IscU scaffold protein -> 4 H+ + IscS sulfur acceptor protein + IscU with bound [2Fe-2S] cluster in the cytosol. ISC [2Fe-2S] regeneration, encoded by WP_013514632.1 and WP_013514633.1.
- FADH2 + 2 Fe2+ + 2 IscS with bound sulfur + IscU with bound [2Fe-2S] cluster -> FAD + 6 H+ + 2 IscS sulfur acceptor protein + IscU with two bound [2Fe-2S] clusters in the cytosol. ISC [2Fe-2S] Synthesis II, encoded by WP_013514632.1 and WP_013514633.1.
- FADH2 + 2 H+ + IscU with two bound [2Fe-2S] clusters -> FAD + IscU with bound [4Fe-4S] cluster in the cytosol. ISC [4Fe-4S] Reduction, encoded by WP_013514632.1 and WP_013514633.1.
- 4 H+ + IscU with bound [4Fe-4S] cluster -> [4Fe-4S] iron-sulfur cluster + IscU scaffold protein in the cytosol. ISC [4Fe-4S] Transfer, encoded by WP_013514632.1 and WP_013514633.1.
- [4Fe-4S] iron-sulfur cluster + 2 S-Adenosyl-L-methionine + H+ + NAD+ + Octanoate (protein bound) -> [2Fe-2S] iron-sulfur cluster + 2 5'-Deoxyadenosine + 2 Fe2+ + Lipoate (protein bound) + 2 L-Methionine + NADH in the cytosol. Lipoate synthase, encoded by WP_041271428.1.
- [2Fe-2S] iron-sulfur cluster + S-Adenosyl-L-methionine + Dethiobiotin -> [2Fe-1S] desulfurated iron-sulfur cluster + Biotin + 5'-Deoxyadenosine + H+ + L-Methionine in the cytosol. Biotin synthase, encoded by WP_013513718.1.
- Dethiobiotin + 2 Sulfur <-> Biotin + Hydrogen sulfide in the cytosol. Biotin synthase (EC 2.8.1.6), encoded by WP_013513259.1.
- 5'-Deoxyadenosine + H2O -> 5'-deoxyribose + Adenine in the cytosol. 5'-deoxyadenosine nuclosidase, no gene assigned.
- Fe2+ + Protoporphyrin -> 2 H+ + Protoheme in the cytosol. Ferrochelatase (EC 4.99.1.1), no gene assigned.
- Fe2+ + Sirohydrochlorin -> 3 H+ + Siroheme in the cytosol. Sirohydrochlorin ferrochelatase (EC 4.99.1.4), encoded by WP_013514478.1.
- 4 H+ + IscU with bound [2Fe-2S] cluster -> [2Fe-2S] iron-sulfur cluster + IscU scaffold protein in the cytosol. ISC [2Fe-2S] Transfer, encoded by WP_013514632.1 and WP_013514633.1.
- IscS with bound sulfur + MoaD Protein with bound AMP + NADH -> AMP + IscS sulfur acceptor protein + MoaD Protein with thiocarboxylate + NAD+ in the cytosol. MoaD sulfuration (nadh, assumed), encoded by WP_013514271.1 and WP_013514633.1.
- Cyclic pyranopterin monophosphate + Cu2+ + 2 MoaD Protein with thiocarboxylate -> 5 H+ + 2 MoaD Protein with carboxylate + Molybdopterin in the cytosol. Molybdopterin synthase, no gene assigned.
- ATP + H+ + MoaD Protein with carboxylate -> MoaD Protein with bound AMP + Diphosphate in the cytosol. Molybdopterin synthase sulfurylase, encoded by WP_013514270.1.
- ATP + H+ + Molybdopterin -> Adenylated molybdopterin + Diphosphate in the cytosol. Molybdopterin adenylyltransferase (EC 2.7.7.75), encoded by WP_013514851.1.
- Molybdenum cofactor + Adenylated molybdopterin -> AMP + Bis-molybdenum cofactor + Cu2+ in the cytosol. Bis-molybdenum cofactor synthase, encoded by WP_013515783.1.
- Bis-molybdenum cofactor + GTP + H+ -> Bis-molybdopterin mono-guanine dinucleotide + Diphosphate in the cytosol. Bis-molybdopterin guanine dinucleotide synthase (single GDP), encoded by WP_013513132.1.
- Bis-molybdopterin mono-guanine dinucleotide + GTP + H+ -> Bis-molybdopterin guanine dinucleotide + Diphosphate in the cytosol. Bis-molybdopterin guanine dinucleotide synthase, encoded by WP_013513132.1.
- 2 H+ + Molybdate + Adenylated molybdopterin -> AMP + Cu2+ + H2O + Molybdenum cofactor in the cytosol. Molybdenum cofactor synthase, encoded by WP_013515783.1.
- ATP + L-Glutamate + TRNA (Glu) -> AMP + L-Glutamyl-tRNA(Glu) + Diphosphate in the cytosol. Glutamyl-tRNA synthetase (EC 6.1.1.24), encoded by WP_013515705.1.
- L-Glutamyl-tRNA(Glu) + H+ + NADPH -> L-Glutamate 1-semialdehyde + NADP+ + TRNA (Glu) in the cytosol. Glutamyl-tRNA reductase (EC 1.2.1.70), encoded by WP_013514476.1.
- L-Glutamate 1-semialdehyde <-> 5-Amino-4-oxopentanoate in the cytosol. Glutamate-1-semialdehyde aminotransferase (EC 5.4.3.8), encoded by WP_013513701.1.
- 2 5-Amino-4-oxopentanoate -> H+ + 2 H2O + Porphobilinogen in the cytosol. Porphobilinogen synthase (EC 4.2.1.24), encoded by WP_013515123.1.
- H2O + 4 Porphobilinogen -> Hydroxymethylbilane + 4 Ammonium in the cytosol. Hydroxymethylbilane synthase (EC 4.3.1.8), encoded by WP_013515734.1.
- Hydroxymethylbilane -> H2O + Uroporphyrinogen III in the cytosol. Uroporphyrinogen-III synthase (EC 4.2.1.75), encoded by WP_013513694.1.
- 2 S-Adenosyl-L-methionine + Uroporphyrinogen III -> 2 S-Adenosyl-L-homocysteine + Dihydrosirohydrochlorin + H+ in the cytosol. Uroporphyrinogen methyltransferase (EC 2.1.1.107), encoded by WP_013513694.1.
- Dihydrosirohydrochlorin + NAD+ -> H+ + NADH + Sirohydrochlorin in the cytosol. Sirohydrochlorin dehydrogenase (NAD) (EC 1.3.1.76), encoded by WP_013514478.1.
- 4 H+ + Uroporphyrinogen III -> 4 CO2 + Coproporphyrinogen III in the cytosol. Uroporphyrinogen decarboxylase (uroporphyrinogen III) (EC 4.1.1.37), no gene assigned.
- Coproporphyrinogen III + 2 H+ + O2 -> 2 CO2 + 2 H2O + Protoporphyrinogen IX in the cytosol. Coproporphyrinogen oxidase (O2 required) (EC 1.3.3.3), encoded by WP_013513651.1.
- 1.5 O2 + Protoporphyrinogen IX -> 3 H2O + Protoporphyrin in the cytosol. Protoporphyrinogen oxidase (aerobic) (EC 1.3.3.4), encoded by WP_013514299.1.
- L-Glutamate + 2-Oxo-3-hydroxy-4-phosphobutanoate <-> 2-Oxoglutarate + O-Phospho-4-hydroxy-L-threonine in the cytosol. O-Phospho-4-hydroxy-L-threonine:2-oxoglutarate aminotransferase (EC 2.6.1.52), encoded by WP_013515283.1.
- 5-amino-1-(5-phospho-D-ribosyl)imidazole + H2O + NAD+ -> 4-Amino-2-methyl-5-phosphomethylpyrimidine + 2 Formate + 3 H+ + NADH in the cytosol. 4-amino-2-methyl-5-phosphomethylpyrimidine synthetase, encoded by WP_013514216.1.
- 4-Amino-2-methyl-5-phosphomethylpyrimidine + ATP -> 2-Methyl-4-amino-5-hydroxymethylpyrimidine diphosphate + ADP in the cytosol. Phosphomethylpyrimidine kinase (EC 2.7.4.7), encoded by WP_013514771.1.
- L-Aspartate + H+ -> Beta-Alanine + CO2 in the cytosol. Aspartate 1-decarboxylase (EC 4.1.1.15), encoded by WP_013513915.1.
- Beta-Alanine + ATP + (R)-Pantoate -> AMP + H+ + (R)-Pantothenate + Diphosphate in the cytosol. Pantothenate synthase (EC 6.3.2.1), encoded by WP_013513916.1 or WP_013515911.1.
- ATP + (R)-Pantothenate -> D-4'-Phosphopantothenate + ADP + H+ in the cytosol. Pantothenate kinase (EC 2.7.1.33), encoded by WP_013513457.1.
- D-4'-Phosphopantothenate + CTP + L-Cysteine -> N-((R)-4-Phosphopantothenoyl)-L-cysteine + CMP + H+ + Diphosphate in the cytosol. Phosphopantothenate-cysteine ligase (EC 6.3.2.5), encoded by WP_013516221.1.
- N-((R)-4-Phosphopantothenoyl)-L-cysteine + H+ -> CO2 + Pantetheine 4'-phosphate in the cytosol. Phosphopantothenoylcysteine decarboxylase (EC 4.1.1.36), encoded by WP_013516221.1.
- ATP + H+ + Pantetheine 4'-phosphate -> Dephospho-CoA + Diphosphate in the cytosol. Pantetheine-phosphate adenylyltransferase (EC 2.7.7.3), encoded by WP_013514716.1.
- ATP + Dephospho-CoA -> ADP + CoA + H+ in the cytosol. Dephospho-CoA kinase (EC 2.7.1.24), no gene assigned.
- L-Aspartate + Ubiquinone-8 -> H+ + Iminoaspartate + Ubiquinol-8 in the cytosol. L-aspartate oxidase, encoded by WP_013514647.1.
- Dihydroxyacetone phosphate + Iminoaspartate -> 2 H2O + Phosphate + Quinolinate in the cytosol. Quinolinate synthase (EC 2.5.1.72), encoded by WP_013514646.1.
- 2 H+ + 5-Phospho-alpha-D-ribose 1-diphosphate + Quinolinate -> CO2 + Nicotinate D-ribonucleotide + Diphosphate in the cytosol. Nicotinate-nucleotide diphosphorylase (carboxylating) (EC 2.4.2.19), encoded by WP_013514645.1.
- L-Aspartate + Fumarate -> H+ + Iminoaspartate + Succinate in the cytosol. L-aspartate oxidase (EC 1.5.99), encoded by WP_013514647.1.
- L-Aspartate + O2 -> H+ + Hydrogen peroxide + Iminoaspartate in the cytosol. L-aspartate oxidase (EC 1.4.3.16), encoded by WP_013514647.1.
- GTP + H2O -> Cyclic pyranopterin monophosphate + Diphosphate in the cytosol. Cyclic pyranopterin monophosphate synthase (EC 4.1.99.18), encoded by WP_013513870.1 and WP_013514317.1.
- D-Ribulose 5-phosphate -> 3,4-dihydroxy-2-butanone 4-phosphate + Formate + H+ in the cytosol. 3,4-Dihydroxy-2-butanone-4-phosphate synthase (EC 4.1.99.12), encoded by WP_013515656.1 or WP_013515717.1.
- 4-(1-D-Ribitylamino)-5-aminouracil + 3,4-dihydroxy-2-butanone 4-phosphate -> 6,7-Dimethyl-8-(1-D-ribityl)lumazine + 2 H2O + Phosphate in the cytosol. Riboflavin synthase (EC 2.5.1.78), encoded by WP_041271458.1 or (WP_013515715.1 and WP_041271458.1).
- 2 6,7-Dimethyl-8-(1-D-ribityl)lumazine -> 4-(1-D-Ribitylamino)-5-aminouracil + Riboflavin in the cytosol. Riboflavin synthase (EC 2.5.1.9), encoded by WP_041271458.1 or (WP_013515715.1 and WP_041271458.1).
- ATP + Riboflavin -> ADP + FMN + H+ in the cytosol. Riboflavin kinase (EC 2.7.1.26), encoded by WP_013513822.1.
- ATP + FMN + H+ -> FAD + Diphosphate in the cytosol. FMN adenylyltransferase (EC 2.7.7.2), encoded by WP_013513822.1.
- H+ + O-Succinylbenzoyl-CoA -> 1,4-dihydroxy-2-napthoyl-CoA + H2O in the cytosol. 1,4-dihydroxy-2-napthoyl-CoA synthase, no gene assigned.
- 1,4-dihydroxy-2-napthoyl-CoA + H2O -> CoA + 1,4-Dihydroxy-2-naphthoate + H+ in the cytosol. 1,4-dihydroxy-2-napthoyl-CoA thioesterase, encoded by WP_013514381.1.
- 1,4-Dihydroxy-2-naphthoate + All-trans-Octaprenyl diphosphate -> 2-Demethylmenaquinone 8 + CO2 + H+ + Diphosphate in the cytosol. 1,4-dihydroxy-2-naphthoate octaprenyltransferase, no gene assigned.
- 2-Demethylmenaquinone 8 + S-Adenosyl-L-methionine -> S-Adenosyl-L-homocysteine + H+ + Menaquinone 8 in the cytosol. S-adenosylmethione:2-demethylmenaquinone methyltransferase, encoded by WP_013515831.1.
- L-Aspartate + Menaquinone 8 -> H+ + Iminoaspartate + Menaquinol 8 in the cytosol. L-aspartate oxidase, encoded by WP_013514647.1.
- 1,4-Dihydroxy-2-naphthoate + H+ + All-trans-Octaprenyl diphosphate -> 2-Demethylmenaquinol 8 + CO2 + Diphosphate in the cytosol. 1,4-dihydroxy-2-naphthoate octaprenyltransferase (EC 2.5.1.74), no gene assigned.
- 2-Demethylmenaquinol 8 + S-Adenosyl-L-methionine -> S-Adenosyl-L-homocysteine + H+ + Menaquinol 8 in the cytosol. S-adenosylmethione:2-demthylmenaquinole methyltransferase (menaquinone 8) (EC 2.1.1.163), encoded by WP_013513745.1 or WP_013515831.1.
- H+ + 1-hydroxy-2-methyl-2-(E)-butenyl 4-diphosphate + NADH -> Dimethylallyl diphosphate + H2O + NAD+ in the cytosol. 1-hydroxy-2-methyl-2-(E)-butenyl 4-diphosphate reductase (dmpp) (EC 1.17.1.2), encoded by WP_013513868.1 or WP_013515947.1.
- Dimethylallyl diphosphate + Isopentenyl diphosphate -> Geranyl diphosphate + Diphosphate in the cytosol. Dimethylallyltranstransferase (EC 2.5.1.1), encoded by WP_013513749.1 or WP_013513858.1.
- Geranyl diphosphate + Isopentenyl diphosphate -> Farnesyl diphosphate + Diphosphate in the cytosol. Geranyltranstransferase (EC 2.5.1.10), encoded by WP_013513749.1 or WP_013513858.1.
- Farnesyl diphosphate + 5 Isopentenyl diphosphate -> All-trans-Octaprenyl diphosphate + 5 Diphosphate in the cytosol. Octaprenyl pyrophosphate synthase (EC 2.5.1.90), encoded by WP_013513749.1.
- Farnesyl diphosphate + 8 Isopentenyl diphosphate -> 8 Diphosphate + Undecaprenyl diphosphate in the cytosol. Undecaprenyl diphosphate synthase (EC 2.5.1, 2.5.1.31, 2.5.1.), encoded by WP_013515102.1.
- Isopentenyl diphosphate <-> Dimethylallyl diphosphate in the cytosol. Isopentenyl-diphosphate D-isomerase (EC 5.3.3.2), encoded by WP_013514500.1.
- D-Erythrose 4-phosphate + H2O + NAD+ <-> 4-Phospho-D-erythronate + 2 H+ + NADH in the cytosol. Erythrose 4-phosphate dehydrogenase (EC 1.2.1.72), encoded by WP_013515458.1.
- 4-Phospho-D-erythronate + NAD+ <-> H+ + NADH + 2-Oxo-3-hydroxy-4-phosphobutanoate in the cytosol. Erythronate 4-phosphate (4per) dehydrogenase (EC 1.1.1.290), no gene assigned.
- FAD + H+ + NADH -> FADH2 + NAD+ in the cytosol. FAD reductase (EC 1.5.1.45), encoded by WP_013515035.1.
- ATP + GDP -> AMP + H+ + Guanosine 3',5'-bis(diphosphate) in the cytosol. GDP diphosphokinase (EC 2.7.6.5), encoded by WP_013514991.1.
- H2O + Guanosine 3',5'-bis(diphosphate) -> GDP + Diphosphate in the cytosol. Guanosine-3',5'-bis(diphosphate) 3'-diphosphatase (EC 3.1.7.2), encoded by WP_013515028.1.
- Oxidized glutathione + H+ + NADPH <-> 2 Reduced glutathione + NADP+ in the cytosol. Glutathione oxidoreductase (EC 1.8.1.7), encoded by WP_013514339.1.
- GTP + H2O -> 2-Amino-4-hydroxy-6-(erythro-1,2,3-trihydroxypropyl)dihydropteridine triphosphate + Formate + H+ in the cytosol. GTP cyclohydrolase I (EC 3.5.4.16), encoded by WP_013515077.1.
- 2-Amino-4-hydroxy-6-(erythro-1,2,3-trihydroxypropyl)dihydropteridine triphosphate + H2O -> Dihydroneopterin monophosphate + H+ + Diphosphate in the cytosol. Dihydroneopterin triphosphate pyrophosphatase (EC 3.6.1.67), encoded by WP_013513194.1 or WP_013514843.1.
- Dihydroneopterin monophosphate + H2O -> Dihydroneopterin + Phosphate in the cytosol. Dihydroneopterin monophosphate dephosphorylase (EC 3.6.1.-), encoded by WP_013513194.1.
- Dihydroneopterin <-> 6-hydroxymethyl dihydropterin + Glycolaldehyde in the cytosol. Dihydroneopterin aldolase reversible (EC 4.1.2.25), encoded by WP_013515907.1.
- 6-hydroxymethyl dihydropterin + ATP -> 6-hydroxymethyl-dihydropterin pyrophosphate + AMP + H+ in the cytosol. 6-hydroxymethyl-dihydropterin pyrophosphokinase (EC 2.7.6.3), encoded by WP_083808694.1.
- GTP + 3 H2O -> 2,5-Diamino-6-(ribosylamino)-4-(3H)-pyrimidinone 5'-phosphate + Formate + 2 H+ + Diphosphate in the cytosol. GTP cyclohydrolase II (25drapp) (EC 3.5.4.25), encoded by WP_013515717.1.
- 2,5-Diamino-6-(ribosylamino)-4-(3H)-pyrimidinone 5'-phosphate + H+ + H2O -> 5-Amino-6-(5'-phosphoribosylamino)uracil + Ammonium in the cytosol. Diaminohydroxyphosphoribosylaminopryrimidine deaminase (25drapp) (EC 3.5.4.26), encoded by WP_013515712.1.
- 5-Amino-6-(5'-phosphoribosylamino)uracil + H+ + NADPH -> 5-Amino-6-(5'-phosphoribitylamino)uracil + NADP+ in the cytosol. 5-amino-6-(5-phosphoribosylamino)uracil reductase (EC 1.1.1.193), encoded by WP_013515712.1.
- 5-Amino-6-(5'-phosphoribitylamino)uracil + H2O -> 4-(1-D-Ribitylamino)-5-aminouracil + Phosphate in the cytosol. Pyrimidine phosphatase (EC 3.1.3.-), no gene assigned.
- ATP + GTP -> AMP + Guanosine 3'-diphosphate 5'-triphosphate + H+ in the cytosol. GTP diphosphokinase (EC 2.7.6.5), encoded by WP_013514991.1.
- Guanosine 3'-diphosphate 5'-triphosphate + H2O -> GTP + Diphosphate in the cytosol. Guanosine 3'-diphosphate 5'-triphosphate 3'-diphosphatase (EC 3.1.7.2), encoded by WP_013515028.1.
- 4-Methyl-5-(2-hydroxyethyl)-thiazole + ATP -> 4-Methyl-5-(2-phosphoethyl)-thiazole + ADP + H+ in the cytosol. Hydroxyethylthiazole kinase (EC 2.7.1.50), encoded by WP_013515035.1.
- 4-Amino-5-hydroxymethyl-2-methylpyrimidine + ATP -> 4-Amino-2-methyl-5-phosphomethylpyrimidine + ADP + H+ in the cytosol. Hydroxymethylpyrimidine kinase (ATP) (EC 2.7.1.49), encoded by WP_013514771.1.
- H+ + 1-hydroxy-2-methyl-2-(E)-butenyl 4-diphosphate + NADH -> H2O + Isopentenyl diphosphate + NAD+ in the cytosol. 1-hydroxy-2-methyl-2-(E)-butenyl 4-diphosphate reductase (ipdp) (EC 1.17.1.2), encoded by WP_013513868.1 or WP_013515947.1.
- H+ + Octanoyl-ACP (n-C8:0ACP) -> Acyl carrier protein + Octanoate (protein bound) in the cytosol. Lipoyl(octanoyl) transferase, encoded by WP_013515219.1.
- 3-Methyl-2-oxobutanoate + H2O + 5,10-Methylenetetrahydrofolate -> 2-Dehydropantoate + 5,6,7,8-Tetrahydrofolate in the cytosol. 3-methyl-2-oxobutanoate hydroxymethyltransferase (EC 2.1.2.11), encoded by WP_013513157.1.
- 2-Dehydropantoate + H+ + NADPH -> NADP+ + (R)-Pantoate in the cytosol. 2-dehydropantoate 2-reductase (EC 1.1.1.169), encoded by WP_013514701.1.
- H2O + NAD+ -> AMP + 2 H+ + NMN in the cytosol. NAD diphosphatase (EC 3.6.1.9), encoded by WP_013514734.1.
- ATP + NAD+ -> ADP + H+ + NADP+ in the cytosol. NAD kinase (EC 2.7.1.23), encoded by WP_013513988.1 or WP_013515046.1.
- H2O + Nicotinamide -> Nicotinate + Ammonium in the cytosol. Nicotinamidase (EC 3.5.1.19), encoded by WP_013514954.1.
- ATP + N Ribosylnicotinamide C11H15N2O5 -> ADP + H+ + NMN in the cytosol. Ribosylnicotinamide kinase (EC 2.7.1.22), encoded by WP_083808640.1.
- S-Adenosyl-L-methionine + NADPH + L-Tyrosine -> P-Cresol + 5'-Deoxyadenosine + Dehydroglycine + H+ + L-Methionine + NADP+ in the cytosol. Tyrosine lyase (EC 4.1.99.19), encoded by WP_013514212.1.
- H2O + Pyridoxamine 5'-phosphate -> Phosphate + Pyridoxamine in the cytosol. Hypothetical enyme (EC 3.1.3.74), encoded by WP_013513592.1.
- ATP + Pyridoxamine -> ADP + H+ + Pyridoxamine 5'-phosphate in the cytosol. Pyridoxamine kinase (EC 2.7.1.35), no gene assigned.

Genes: WP_013514667.1, WP_013515358.1, WP_013516205.1, WP_083808704.1, WP_013513745.1, WP_013515831.1, WP_013514216.1, WP_013515712.1, WP_013513915.1, WP_013514647.1, WP_013515783.1, WP_013513132.1, WP_013513259.1, WP_013513718.1, WP_013513829.1, WP_013513870.1, WP_013514317.1, WP_013513651.1, WP_013515656.1, WP_013515717.1, WP_013514201.1, WP_049776441.1, WP_013514381.1, WP_013515907.1, WP_013513749.1, WP_013513858.1, WP_013513868.1, WP_013515947.1, WP_013513194.1, WP_013514843.1, WP_013514701.1, WP_013515104.1, WP_013513859.1, WP_013515458.1, WP_013515035.1, WP_013513822.1, WP_013513701.1, WP_013514991.1, WP_013515028.1, WP_013514476.1, WP_013515705.1, WP_013514339.1, WP_013515077.1, WP_013515734.1, WP_013514771.1, WP_083808694.1, WP_013513592.1, WP_013514632.1, WP_013514633.1, WP_013514500.1, WP_013515219.1, WP_041271428.1, WP_013513277.1, WP_013514271.1, WP_013513157.1, WP_013514851.1, WP_013514270.1, WP_013514734.1, WP_013513988.1, WP_013515046.1, WP_013514954.1, WP_013514645.1, WP_013515283.1, WP_013513916.1, WP_013515911.1, WP_013514666.1, WP_013515202.1, WP_013513457.1, WP_013515123.1, WP_013516221.1, WP_013514299.1, WP_013514716.1, WP_013514646.1, WP_041271458.1, WP_013515715.1, WP_083808640.1, WP_013514478.1, WP_013513262.1, WP_013514212.1, WP_013514697.1, WP_013514215.1, WP_013515102.1, WP_013513694.1